EMBL GEMs Thalassobius maritimus DSM 28223: Reactions with no subsystem
Organism: Thalassobius maritimus DSM 28223
14 reactions and 10 genes.

reaction | equation | compartment | EC | gene rule | PMID
Alcohol dehydrogenase (propanol) | Nicotinamide adenine dinucleotide + 1-Propanol ⇌ H+ + Nicotinamide adenine dinucleotide - reduced + Propanal | cytosol | 1.1.1.202 | WP_072792961.1 | -
Cystathionine b synthase | L-Homocysteine + L-Serine → H2O + L Cystathionine | cytosol | - | - | -
Cystathionine g lyase | H2O + L Cystathionine → 2-Oxobutanoate + L-Cysteine + Ammonium | cytosol | - | WP_072792176.1 | -
SCYSSL | 2 Reduced glutathione + S-Sulfo-L-cysteine ⇌ L-Cysteine + Oxidized glutathione + H+ + Sulfite | cytosol | - | - | -
Biomass reaction | 0.000215957 10-Formyltetrahydrofolate + 0.497466 L-Alanine + 0.000215957 S-Adenosyl-L-methionine + 0.286451 L-Arginine + 0.233442 L-Asparagine + 0.233442 L-Aspartate + 52.4155 ATP + 0.00504062 Calcium + 0.00504062 Chloride + 0.000557809 Coenzyme A + 9.68419e-05 Co2+ + 0.129292 CTP + 0.000686609 Cu2+ + 0.0886878 L-Cysteine + 0.0253397 DATP + 0.0261638 DCTP + 0.0261638 DGTP + 0.0253397 DTTP + 0.000215957 Flavin adenine dinucleotide oxidized + 0.00650293 Fe2+ + 0.00756142 Fe3+ + 0.254849 L-Glutamine + 0.254849 L-Glutamate + 0.59329 Glycine + 0.208303 GTP + 47.0666 H2O + 0.0917461 L-Histidine + 0.281354 L-Isoleucine + 0.189029 Potassium + 0.436303 L-Leucine + 0.332324 L-Lysine + 0.148832 L-Methionine + 0.00840103 Magnesium + 0.000215957 5,10-Methylenetetrahydrofolate + 0.000669178 Mn2+ + 9.68419e-05 Menaquinol 8 + 0.00177318 Nicotinamide adenine dinucleotide + 0.000432883 Nicotinamide adenine dinucleotide phosphate + 0.179414 L-Phenylalanine + 0.214074 L-Proline + 0.000215957 Pyridoxal 5'-phosphate + 0.000215957 Riboflavin + 0.208977 L-Serine + 0.004201 Sulfate + 0.000215957 5,6,7,8-Tetrahydrofolate + 0.000215957 Thiamine diphosphate + 0.245675 L-Threonine + 0.0550478 L-Tryptophan + 0.133541 L-Tyrosine + 0.0968419 Undecaprenyl-diphospho-N-acetylmuramoyl-(N-acetylglucosamine)-L-ala-D-glu-meso-2,6-diaminopimeloyl-D-ala-D-ala + 0.139553 UTP + 0.409798 L-Valine + 0.000330231 Zinc → 52.2462 ADP + 52.2462 H+ + 52.242 Phosphate + 0.749462 Diphosphate | cytosol | - | - | -
3 hydroxyacyl CoA dehydratase  3 hydroxydodecanoyl CoA | (S)-3-Hydroxydodecanoyl-CoA ⇌ H2O + Trans Dodec 2 enoyl CoA | cytosol | - | WP_072792910.1 or WP_072793555.1 | -
NAD(P)H-flavin oxidoreductase | Reduced FMN + Nicotinamide adenine dinucleotide phosphate → FMN + H+ + Nicotinamide adenine dinucleotide phosphate - reduced | cytosol | 1.5.1.39 | WP_072793335.1 | -
Glutaredoxin reductase | Glutaredoxin (oxidized) + 2 Reduced glutathione → Glutaredoxin (reduced) + Oxidized glutathione | cytosol | 1.8.4.2 | WP_072792508.1 | -
3 hydroxyacyl CoA dehydrogenase  acetoacetyl CoA | Acetoacetyl-CoA + H+ + Nicotinamide adenine dinucleotide - reduced ⇌ Nicotinamide adenine dinucleotide + S 3 Hydroxybutyryl CoA | cytosol | - | WP_072791912.1 | -
3 hydroxyacyl CoA dehydratase  3 hydroxybutanoyl CoA | S 3 Hydroxybutyryl CoA ⇌ Crotonoyl-CoA + H2O | cytosol | - | WP_072792910.1 or WP_072793555.1 | -
3-ketoacyl-CoA thiolase | 3-Oxohexanoyl-CoA + Coenzyme A → Acetyl-CoA + Butanoyl-CoA | cytosol | 2.3.1.9 | WP_072793518.1 | -
Hydroxymethylglutaryl CoA synthase (ir) | Acetoacetyl-CoA + Acetyl-CoA + H2O → Coenzyme A + H+ + Hydroxymethylglutaryl CoA | cytosol | 2.3.3.10 | - | -
Phosphoglycerate kinase | 3-Phospho-D-glyceroyl phosphate + ADP ⇌ 3-Phospho-D-glycerate + ATP | cytosol | - | WP_072790407.1 | -
Succinyldiaminopimelate transaminase | L-Glutamate + N-Succinyl-2-L-amino-6-oxoheptanedioate → 2-Oxoglutarate + N-Succinyl-LL-2,6-diaminoheptanedioate | cytosol | 2.6.1.17 | WP_072791255.1 | -